A KEGG organism pathway
Organism: Acinetobacter ursingii (Prokaryotes > Bacteria > other Gammaproteobacteria > Acinetobacter)
Genes are placed on KEGG's reference pathway by orthology. The organism may not use every step.
Only part of this genome's gene assignments is listed here.

[Interactions and regulation (reference wiring, genes placed by orthology)]
URS_2887 [lpxA] activates KDO2-lipid A.

[Genes]
URS_2887: acyl-[acyl-carrier-protein]--UDP-N-acetylglucosamine O-acyltransferase [K00677; EC 2.3.1.129]
URS_1174: periplasmic thiol:disulfide interchange protein DsbA [K03673; EC 1.8.4.15]
URS_2809: phosphoethanolamine transferase EptA [K03760; EC 2.7.8.43]
URS_3071: phosphoethanolamine transferase EptA [K03760; EC 2.7.8.43]
URS_1086: peptidyl-prolyl cis-trans isomerase PpiA precursor [K03767; EC 5.2.1.8]
URS_2282: serine protease precursor MucD/AlgY [K04771; EC 3.4.21.107]
URS_2035: RND efflux system, inner membrane transporter CmeB [K18138]
URS_2165: RND efflux system, inner membrane transporter CmeB [K18138]

This pathway is Cationic antimicrobial peptide (CAMP) resistance - Acinetobacter ursingii.
KEGG pathway aug01503
Class: Human Diseases > Drug resistance: antimicrobial
